Urate degradation in Kineosphaera limosa NBRC 100340

Class: Purine metabolism. Proteins placed by automatic annotation (unreviewed entries).

Sub-pathway: (S)-allantoin from urate
Step 1 of 3: factor independent urate hydroxylase (EC 1.7.3.3). Genes: KILIM_024_00410 (K6WP80)
  urate + O2 + H2O = 5-hydroxyisourate + H2O2 [RHEA:21368]
